# Biosynthesis of vancomycin group antibiotics - Mycobacterium lacus
KEGG pathway mlj01055
Organism: Mycobacterium lacus (Prokaryotes > Bacteria > Actinomycetota > Mycobacterium)
Derived from the reference map by orthology, which does not show that the pathway is active here.
Only part of this genome's gene assignments is listed here.
Class: Metabolism > Metabolism of terpenoids and polyketides

[Reactions]
dTDP-glucose => dTDP-4-oxo-6-deoxy-D-glucose. dTDP-glucose <=> dTDP-4-oxo-6-deoxy-D-glucose + H2O (R06513, EC 4.2.1.46). Catalysed by dTDP-glucose 4,6-dehydratase: rmlB (MLAC_34080).
